Ligases: forming carbon-oxygen bonds (EC 6.1) in the metabolic network rhea_CHLTE of Chlorobaculum tepidum (strain ATCC 49652 / DSM 12025 / NBRC 103806 / TLS) (Chlorobium tepidum)

- tyrosine--tRNA ligase: tRNA(Tyr) + ATP + L-tyrosine <=> diphosphate + AMP + L-Tyrosyl-tRNA(Tyr) [generic compartment 1]. Genes: CT0563. EC 6.1.1.1
- valine--tRNA ligase: tRNA(Val) + L-valine + ATP <=> diphosphate + AMP + L-Valyl-tRNA(Val) [generic compartment 1]. Genes: CT1552. EC 6.1.1.9
- isoleucine--tRNA ligase: tRNA(Ile) + L-isoleucine + ATP <=> diphosphate + AMP + L-Isoleucyl-tRNA(Ile) [generic compartment 1]. Genes: CT0311. EC 6.1.1.5
- leucine--tRNA ligase: tRNA(Leu) + L-leucine + ATP <=> diphosphate + AMP + L-Leucyl-tRNA(Leu) [generic compartment 1]. Genes: CT1650. EC 6.1.1.4
- serine--tRNA ligase: tRNA(Ser) + ATP + L-serine <=> L-seryl-tRNA(Ser) + diphosphate + AMP [generic compartment 1]. Genes: CT0606. EC 6.1.1.11
- alanine--tRNA ligase: tRNA(Ala) + L-alanine + ATP <=> diphosphate + AMP + L-Alanyl-tRNA(Ala) [generic compartment 1]. Genes: CT0166. EC 6.1.1.7
- methionine--tRNA ligase: tRNA(Met) + ATP + L-methionine <=> diphosphate + AMP + L-Methionyl-tRNA (Met) [generic compartment 1]. Genes: CT0969. EC 6.1.1.10
- proline--tRNA ligase: tRNA(Pro) + L-proline + ATP <=> diphosphate + AMP + L-Prolyl-tRNA(Pro) [generic compartment 1]. Genes: CT1491. EC 6.1.1.15
- glycine--tRNA ligase: tRNA(Gly) + ATP + glycine <=> diphosphate + AMP + Glycyl-tRNA(Gly) [generic compartment 1]. Genes: CT2255. EC 6.1.1.14
- histidine--tRNA ligase: tRNA(His) + L-histidine + ATP <=> diphosphate + AMP + L-Histidyl-tRNA(His) [generic compartment 1]. Genes: CT0236. EC 6.1.1.21
- cysteine--tRNA ligase: tRNA(Cys) + ATP + L-cysteine <=> diphosphate + AMP + L-Cysteinyl-tRNA(Cys) [generic compartment 1]. Genes: CT2158. EC 6.1.1.16
- aspartate--tRNA(Asn) ligase: tRNA(Asx) + L-aspartate + ATP <=> L-aspartyl-tRNA(Asx) + diphosphate + AMP [generic compartment 1]. Genes: CT1323. EC 6.1.1.23
- phenylalanine--tRNA ligase: tRNA(Phe) + ATP + L-phenylalanine <=> diphosphate + AMP + L-Phenylalanyl-tRNA(Phe) [generic compartment 1]. Genes: CT2130 or CT0730. EC 6.1.1.20
- arginine--tRNA ligase: tRNA(Arg) + ATP + L-arginine <=> diphosphate + AMP + L-Arginyl-tRNA(Arg) [generic compartment 1]. Genes: CT0015. EC 6.1.1.19
- lysine--tRNA ligase: L-lysyl-tRNA(Lys) + diphosphate + AMP <=> tRNA(Lys) + L-lysine + ATP [generic compartment 1]. Genes: CT1387. EC 6.1.1.6
- glutamate--tRNA ligase: tRNA(Glu) + ATP + L-glutamate <=> diphosphate + AMP + L-Glutamyl-tRNA(Glu) [generic compartment 1]. Genes: CT0299. EC 6.1.1.17
- threonine--tRNA ligase: tRNA(Thr) + ATP + L-threonine <=> diphosphate + AMP + L-Threonyl-tRNA(Thr) [generic compartment 1]. Genes: CT2126. EC 6.1.1.3
- serine--tRNA ligase: tRNA(Sec) + ATP + L-serine <=> L-seryl-tRNA(Sec) + diphosphate + AMP [generic compartment 1]. Genes: CT0606. EC 6.1.1.11
